A KEGG organism pathway
Organism: Sander lucioperca (pikeperch) (Eukaryotes > Animals > Fishes > other Teleostei)
Projected from a reference pathway through KEGG orthologs, so not all of it need apply to this organism.

## Interactions and regulation (reference wiring, genes placed by orthology)
- Key: -> activation, -| inhibition, => induced expression, =| repressed expression, --- binding, -+- dissociation, ..> indirect effect, -/- lost interaction, ... state change.
- atm phosphorylates 116061044 [BRCA1]
- 116061044 [BRCA1] --- brip1; bard1; rbbp8; palb2; abraxas1
- 116061044 [BRCA1] is linked to brca2 and sem1 (relation type not given)
- rbbp8 --- mre11a
- brip1 --- topbp1
- brca2 --- sem1
- palb2 --- brca2
- rad50 --- mre11a; rbbp8
- rad50 is linked to nbn (relation type not given)
- babam1 --- babam2; brcc3; abraxas1
- babam1 is linked to uimc1 (relation type not given)
- sycp3 -| brca2

## Genes
- 116061748: polyribonucleotide nucleotidyltransferase [K00962; EC 2.7.7.8]
- cdk1 (116053605): cyclin-dependent kinase 1 [K02087; EC 2.7.11.22, 2.7.11.23]
- cdk2 (116066342): cyclin-dependent kinase 2 [K02206; EC 2.7.11.22]
- mcm5 (116065444): DNA replication licensing factor MCM5 [K02209; EC 5.6.2.3]
- mcm7 (116052610): DNA replication licensing factor MCM7 [K02210; EC 5.6.2.3]
- mcm4 (116045998): DNA replication licensing factor MCM4 [K02212; EC 5.6.2.3]
- chek1 (116064872): serine\/threonine-protein kinase Chk1 [K02216; EC 2.7.11.1]
- pold1 (116065196): DNA polymerase delta catalytic subunit [K02327; EC 2.7.7.7]
- pold2 (116057256): DNA polymerase delta subunit 2 [K02328]
- mcm2 (116034541): DNA replication licensing factor MCM2 [K02540; EC 5.6.2.3]
- mcm3 (116046988): DNA replication licensing factor MCM3 [K02541; EC 5.6.2.3]
- mcm6 (116055076): DNA replication licensing factor MCM6 [K02542; EC 5.6.2.3]
- rad1 (116062895): cell cycle checkpoint protein RAD1 [K02830; EC 3.1.11.2]
- ssbp1 (116059983): single-stranded DNA-binding protein, mitochondrial [K03111]
- top3b (116050661): DNA topoisomerase 3-beta-1 [K03165; EC 5.6.2.1]
- top3a (116065239): DNA topoisomerase 3-alpha [K03165; EC 5.6.2.1]
- pold3 (116044919): DNA polymerase delta subunit 3 isoform X1 [K03504]
- pold4 (116060471): DNA polymerase delta subunit 4 [K03505]
- tp53 (116049038): cellular tumor antigen p53 [K04451]
- rad51 (116067464): DNA repair protein RAD51 homolog 1 [K04482]
- atm (116043870): serine-protein kinase ATM isoform X1 [K04728; EC 2.7.11.1]
- atr (116057469): serine\/threonine-protein kinase ATR [K06640; EC 2.7.11.1]
- chek2 (116058675): serine\/threonine-protein kinase Chk2 isoform X1 [K06641; EC 2.7.11.1]
- rad17 (116050423): cell cycle checkpoint protein RAD17 isoform X1 [K06662]
- 116037019: replication protein A 70 kDa DNA-binding subunit-like isoform X1 [K07466]
- rpa1 (116041168): replication protein A 70 kDa DNA-binding subunit isoform X1 [K07466]
- mlh1 (116039387): DNA mismatch repair protein Mlh1 [K08734]
- msh6 (116052069): DNA mismatch repair protein Msh6 [K08737]
- brca2 (116048345): breast cancer type 2 susceptibility protein isoform X1 [K08775]
- mus81 (116053148): crossover junction endonuclease MUS81 [K08991; EC 3.1.22.-]
- slx4 (116042679): structure-specific endonuclease subunit SLX4 isoform X1 [K10484]
- ube2nb (116060081): ubiquitin-conjugating enzyme E2Nb [K10580; EC 2.3.2.23]
- ube2na (116062378): ubiquitin-conjugating enzyme E2Na [K10580; EC 2.3.2.23]
- herc2 (116057030): E3 ubiquitin-protein ligase HERC2 isoform X1 [K10595; EC 2.3.2.26]
- 116061044: breast cancer type 1 susceptibility protein homolog isoform X1 [K10605; EC 2.3.2.27]
- rad18 (116041692): E3 ubiquitin-protein ligase RAD18 isoform X1 [K10627; EC 2.3.2.27]
- rnf8 (116066434): E3 ubiquitin-protein ligase rnf8 isoform X1 [K10667; EC 2.3.2.27]
- bard1 (116050093): BRCA1-associated RING domain protein 1 isoform X1 [K10683]
- ube2v1 (116034543): ubiquitin-conjugating enzyme E2 variant 1 [K10704]
- 116043616: ubiquitin-conjugating enzyme E2 variant 1-like isoform X1 [K10704]
- ube2v2 (116045996): ubiquitin-conjugating enzyme E2 variant 2 isoform X1 [K10704]
- topbp1 (116045326): DNA topoisomerase 2-binding protein 1 isoform X1 [K10728]
- recql4 (116047373): ATP-dependent DNA helicase Q4 isoform X1 [K10730; EC 5.6.2.4]
- 116035712: replication protein A 32 kDa subunit-like isoform X1 [K10739]
- rpa2 (116042988): replication protein A 32 kDa subunit isoform X1 [K10739]
- rpa3 (116035930): replication protein A 14 kDa subunit [K10740]
- dna2 (116060664): DNA replication ATP-dependent helicase/nuclease Dna2 [K10742; EC 5.6.2.3, 3.1.-.-]
- exo1 (116049928): exonuclease 1 [K10746; EC 3.1.-.-]
- lig1 (116040574): DNA ligase 1 isoform X1 [K10747; EC 6.5.1.1, 6.5.1.6, 6.5.1.7]
- mre11a (116047755): double-strand break repair protein MRE11 isoform X1 [K10865]
- rad50 (116037016): DNA repair protein RAD50 [K10866; EC 3.6.-.-]
- nbn (116049514): nibrin isoform X1 [K10867]
- rad51b (116048579): DNA repair protein RAD51 homolog 2 [K10869]
- rad51c (116045469): DNA repair protein RAD51 homolog 3 [K10870]
- rad51d (116056128): DNA repair protein RAD51 homolog 4 isoform X1 [K10871]
- rad52 (116063090): DNA repair protein RAD52 homolog isoform X1 [K10873]
- rad54l (116058949): DNA repair and recombination protein RAD54-like [K10875; EC 5.6.2.-]
- rad54b (116049489): DNA repair and recombination protein RAD54B [K10877; EC 5.6.2.-]
- xrcc2 (116057841): DNA repair protein XRCC2 [K10879]
- xrcc3 (116061145): DNA repair protein XRCC3 isoform X1 [K10880]
- sem1 (116067019): 26S proteasome complex subunit SEM1 [K10881]
- eme1 (116067508): crossover junction endonuclease EME1 [K10882; EC 3.1.22.-]
- fancm (116037711): Fanconi anemia group M protein [K10896]
- palb2 (116042714): partner and localizer of BRCA2 [K10897]
- blm (116038478): Bloom syndrome protein homolog isoform X1 [K10901; EC 5.6.2.4]
- recql5 (116065496): ATP-dependent DNA helicase Q5 isoform X1 [K10902; EC 5.6.2.4]
- hus1 (116056505): checkpoint protein HUS1 [K10903]
- 116047834: ATR-interacting protein isoform X1 [K10905]
- rmi1 (116056656): recQ-mediated genome instability protein 1 [K10990]
- rad9a (116052414): cell cycle checkpoint control protein RAD9A isoform X1 [K10994; EC 3.1.11.2]
- 116034572: histone H2A-like [K11251]
- 116034573: histone H2A-like [K11251]
- 116034574: histone H2A-like [K11251]
- 116036297: late histone H2A.L3 [K11251]
- 116036655: histone H2A-like [K11251]
- 116036656: histone H2A-like [K11251]
- 116036666: uncharacterized protein LOC116036666 [K11251]
- 116037248: histone H2A-like [K11251]
- 116037255: histone H2A-like [K11251]
- 116037261: histone H2A-like [K11251]
- 116037269: histone H2A-like [K11251]
- 116047723: late histone H2A.2.2-like [K11251]
- 116047724: late histone H2A.2.2-like [K11251]
- 116049813: histone H2A.Z isoform X1 [K11251]
- 116050248: histone H2A-like [K11251]
- 116050270: histone H2A-like [K11251]
- 116050271: histone H2A-like [K11251]
- 116050272: histone H2A-like [K11251]
- 116050273: histone H2A-like [K11251]
- 116050274: histone H2A-like [K11251]
- 116050377: core histone macro-H2A.2 [K11251]
- 116052002: histone H2A-like [K11251]
- 116052003: histone H2A [K11251]
- 116054009: histone H2A.V [K11251]
- 116055916: histone H2A-like [K11251]
- 116055917: histone H2A-like [K11251]
- 116056004: core histone macro-H2A.1 isoform X1 [K11251]
- 116058116: histone H2A [K11251]
- 116059119: late histone H2A.L3-like [K11251]
- 116059120: late histone H2A.L3-like [K11251]
- 116059127: histone H2A-like [K11251]
- 116059147: histone H2A-like [K11251]
- 116064768: histone H2AX [K11251]
- pds5b (116036913): sister chromatid cohesion protein PDS5 homolog B isoform X1 [K11267]
- pds5a (116040424): sister chromatid cohesion protein PDS5 homolog A isoform X1 [K11267]
- 116034566: histone H1-like [K11275]
- 116034567: histone H1-like [K11275]
- 116036654: histone H1-like [K11275]
- 116037169: histone H1-like [K11275]
- 116037181: histone H1-like [K11275]
- 116037190: histone H1 [K11275]
- 116044251: histone H1.0-B [K11275]
- 116050246: histone H1-like [K11275]
- 116050261: histone H1-like [K11275]
- 116050262: histone H1-like [K11275]
- 116051999: histone H1-like [K11275]
- 116052000: histone H1-like [K11275]
- 116055915: histone H1-like [K11275]
- 116056863: protamine-like protein [K11275]
- 116059113: histone H1-like [K11275]
- 116059114: histone H1-like [K11275]
- brcc3 (116034724): lys-63-specific deubiquitinase BRCC36 [K11864; EC 3.4.19.-]
- babam2 (116065722): BRISC and BRCA1-A complex member 2 [K12173]
- slx1b (116043449): structure-specific endonuclease subunit SLX1 [K15078; EC 3.6.1.-]
- pif1 (116037350): ATP-dependent DNA helicase PIF1 [K15255; EC 5.6.2.3]
- gen1 (116066213): flap endonuclease GEN homolog 1 [K15338; EC 3.1.-.-]
- brip1 (116040199): Fanconi anemia group J protein isoform X1 [K15362; EC 5.6.2.3]
- rmi2 (116059281): recQ-mediated genome instability protein 2 [K15365]
- pias4a (116063460): E3 SUMO-protein ligase PIAS4 [K16065; EC 2.3.2.27]
- sycp3 (116059853): synaptonemal complex protein 3 isoform X1 [K19528]
- rbbp8 (116046313): DNA endonuclease RBBP8 isoform X1 [K20773; EC 3.1.-.-]
- abraxas1 (116041913): BRCA1-A complex subunit Abraxas 1 [K20774]
- uimc1 (116055972): BRCA1-A complex subunit RAP80 isoform X1 [K20775]
- babam1 (116056277): BRISC and BRCA1-A complex member 1 [K20776]
- rnf168 (116058422): E3 ubiquitin-protein ligase rnf168 [K20779; EC 2.3.2.31]
- mdc1 (116049743): mediator of DNA damage checkpoint protein 1 isoform X1 [K20780]
- tp53bp1 (116067265): tumor suppressor p53-binding protein 1 [K20915]
- nsmce2 (116035292): E3 SUMO-protein ligase NSE2 isoform X1 [K22756; EC 2.3.2.-]
- fignl1 (116039445): fidgetin-like protein 1 isoform X2 [K22766; EC 5.6.2.-]
- smc5 (116040961): structural maintenance of chromosomes protein 5 [K22803]
- smc6 (116057386): structural maintenance of chromosomes protein 6 isoform X1 [K22804]
- smc6 (116066202): structural maintenance of chromosomes protein 6 [K22804]
- spidr (116045997): DNA repair-scaffolding protein isoform X1 [K22806]
- nsmce1 (116042907): non-structural maintenance of chromosomes element 1 homolog isoform X1 [K22817; EC 2.3.2.27]
- ndnl2 (116060431): necdin-like 2 isoform X1 [K22823]
- nsmce4a (116051627): non-structural maintenance of chromosomes element 4 homolog A [K22825]
- zswim7 (116058211): zinc finger SWIM domain-containing protein 7 isoform X1 [K25770]
- swsap1 (116046786): ATPase SWSAP1 [K25771]
- slf1 (116056541): SMC5-SMC6 complex localization factor protein 1 isoform X1 [K26126]
- slf2 (116054040): uncharacterized protein slf2 isoform X1 [K26127]

The pathway described above: Homologous recombination - Sander lucioperca (pikeperch)
KEGG pathway sluc03440
Class: Genetic Information Processing > Replication and repair
